One subsystem of EMBL GEMs Natronincola ferrireducens DSM 18346, a genome-scale metabolic model of Natronincola ferrireducens DSM 18346: 3 reactions and 2 genes.
The model file names no subsystems; reactions are grouped by the subsystem or pathway that their identifiers have in BiGG, VMH, KEGG or MetaCyc, so a group may be only a fragment of its pathway.

- Acetyl-CoA + H2O + 2,3,4,5-Tetrahydrodipicolinate -> CoA + N-Acetyl-L-2-amino-6-oxopimelate in the cytosol. L-2,3,4,5-tetrahydrodipicolinate N2-acetyltransferase (EC 2.3.1.89), encoded by WP_090553476.1.
- L-Glutamate + N-Acetyl-L-2-amino-6-oxopimelate <-> 2-Oxoglutarate + N6-Acetyl-LL-2,6-diaminoheptanedioate in the cytosol. E N-acetyl-L,L-diaminopimelate aminotransferase (EC 2.6.1.-), encoded by WP_090550221.1.
- H2O + N6-Acetyl-LL-2,6-diaminoheptanedioate <-> LL-2,6-Diaminoheptanedioate + Acetate in the cytosol. N-acetyl-L,L-diaminopimelate deacetylase (EC 3.5.1.47), no gene assigned.

Genes: WP_090550221.1, WP_090553476.1

Subsystem: Lysine biosynthesis